Heme A biosynthesis in Mesorhizobium sangaii

Class: Porphyrin-containing compound metabolism. Proteins placed by automatic annotation (unreviewed entries).

Sub-pathway: heme A from heme O
Step 1 of 1: heme a synthase (EC 1.17.99.9). Genes: ctaA (HNQ71_000265, A0A841P245)
  Fe(II)-heme o + 2 A + H2O = Fe(II)-heme a + 2 AH2 [RHEA:63388]
